L-alanine degradation via dehydrogenase pathway in Paractinoplanes brasiliensis

Class: Amino-acid degradation. Proteins placed by automatic annotation (unreviewed entries).

Sub-pathway: NH(3) and pyruvate from L-alanine
Step 1 of 1: alanine dehydrogenase (EC 1.4.1.1). Genes: C8E87_5505 (A0A4R6JY40), C8E87_6120 (A0A4R6JZN0)
  L-alanine + NAD(+) + H2O = pyruvate + NH4(+) + NADH + H(+) [RHEA:18405]
